Organism: Petunia axillaris
Source: MapMan bin assignment (PLAZA 5.0)

Genes assigned to this bin (1):
- Peaxi162Scf00379g00084

MapMan bin: RNA biosynthesis > organelle machinery > RNA polymerase activities > plastid-encoded RNA polymerase (PEP) complex > core components > core component RpoC2
Identifier: 15.6.1.2.1.4
Parent bin: RNA biosynthesis > organelle machinery > RNA polymerase activities > plastid-encoded RNA polymerase (PEP) complex > core components
